KBase model GCF_000689415.1: Nitrogen metabolism
Organism: Pseudomonas knackmussii B13
7 reactions and 9 genes.
The model file names no subsystems; reactions are grouped by the subsystem or pathway that their identifiers have in BiGG, VMH, KEGG or MetaCyc, so a group may be only a fragment of its pathway.

- 3 NADH + 5 H+ + Nitrite => 2 H2O + 3 NAD + NH3 in the cytosol. ammonium-hydroxide:NADP+ oxidoreductase (EC 1.6.6.-, 1.7.1.15, 1.7.1.4), encoded by PKB_RS09670 and PKB_RS09665 and PKB_RS09660.
- H+ + H2CO3 <=> H2O + CO2 in the cytosol. carbonate hydro-lyase (carbon-dioxide-forming) (EC 4.2.1.1), encoded by PKB_RS00395 and PKB_RS24125 and PKB_RS21125 and PKB_RS19405.
- NADH + 2 O2 + 2 NO <=> NAD + H+ + 2 Nitrate in the cytosol. nitric oxide, NAD(P)H2:oxygen oxidoreductase (EC 1.14.12.17), encoded by PKB_RS16820.
- NADPH + 2 O2 + 2 NO <=> NADP + H+ + 2 Nitrate in the cytosol. nitric oxide, NADPH2:oxygen oxidoreductase (EC 1.14.12.17), encoded by PKB_RS16820.
- 3 NADPH + 5 H+ + Nitrite => 2 H2O + 3 NADP + NH3 in the cytosol. Nitrite reductase (NAD(P)H) (EC 1.7.1.4), encoded by PKB_RS09670 or PKB_RS09665.
- H+ + H2CO3 + Cyanate <=> CO2 + Carbamate in the cytosol. Cyanate C-N-lyase (EC 4.2.1.104), encoded by PKB_RS21115.
- 2 H+ + Carbamate <=> CO2 + NH3 in the cytosol. carbamate hydro-lyase (EC 3.5.1.110, 4.2.1.104), encoded by PKB_RS21115.

Genes: PKB_RS09670, PKB_RS09665, PKB_RS09660, PKB_RS21115, PKB_RS00395, PKB_RS24125, PKB_RS21125, PKB_RS19405, PKB_RS16820